Hydrogen sulfide biosynthesis in Salinisphaera orenii subsp. orenii MK-B5

Class: Sulfur metabolism. Proteins placed by automatic annotation (unreviewed entries).

Sub-pathway: sulfite from sulfate
Step 1 of 3: sulfate adenylyltransferase (EC 2.7.7.4). Genes: sat (SAOR_14810, A0A423PG05)
  sulfate + ATP + H(+) = adenosine 5'-phosphosulfate + diphosphate [RHEA:18133]
Step 2 of 3: adenylyl-sulfate kinase (EC 2.7.1.25). Genes: cysC (SAOR_11900, A0A423PJP3)
  adenosine 5'-phosphosulfate + ATP = 3'-phosphoadenylyl sulfate + ADP + H(+) [RHEA:24152]

Sub-pathway: hydrogen sulfide from sulfite (NADPH route)
Step 1 of 1: assimilatory sulfite reductase (NADPH) (EC 1.8.1.2). Genes: cysJ (SAOR_08275, A0A423PQA7), cysI (SAOR_08270, A0A423PQC4)
  hydrogen sulfide + 3 NADP(+) + 3 H2O = sulfite + 3 NADPH + 4 H(+) [RHEA:13801]
